Pathway: Valine, leucine and isoleucine biosynthesis - Mangrovivirga cuniculi
KEGG pathway fpf00290
Organism: Mangrovivirga cuniculi (Prokaryotes > Bacteria > Bacteroidota > Mangrovivirga)
Genes are placed on KEGG's reference pathway by orthology. The organism may not use every step.
Class: Metabolism > Amino acid metabolism

Leucine biosynthesis, 2-oxoisovalerate => 2-oxoisocaproate (module M00432, complete in this genome):
Step 1: 3-Methyl-2-oxobutanoic acid + Acetyl-CoA => alpha-Isopropylmalate. alpha-Isopropylmalate + CoA <=> Acetyl-CoA + 3-Methyl-2-oxobutanoic acid + H2O (R01213, EC 2.3.3.13). Catalysed by 2-isopropylmalate synthase: DCC35_20560.
Step 2: alpha-Isopropylmalate <=> (2R,3S)-3-Isopropylmalate. alpha-Isopropylmalate <=> 2-Isopropylmaleate + H2O (R03968, EC 4.2.1.33). Catalysed by 3-isopropylmalate/(R)-2-methylmalate dehydratase large subunit: leuC (DCC35_20555); 3-isopropylmalate/(R)-2-methylmalate dehydratase small subunit: leuD (DCC35_20550). Then: (2R,3S)-3-Isopropylmalate <=> 2-Isopropylmaleate + H2O (R04001, EC 4.2.1.33). Catalysed by 3-isopropylmalate/(R)-2-methylmalate dehydratase large subunit: leuC; 3-isopropylmalate/(R)-2-methylmalate dehydratase small subunit: leuD.
Step 3: (2R,3S)-3-Isopropylmalate => 4-Methyl-2-oxopentanoate. (2R,3S)-3-Isopropylmalate + NAD+ <=> (2S)-2-Isopropyl-3-oxosuccinate + NADH + H+ (R04426, EC 1.1.1.85). Catalysed by 3-isopropylmalate dehydrogenase: leuB (DCC35_20545). Then: 4-Methyl-2-oxopentanoate + CO2 <=> (2S)-2-Isopropyl-3-oxosuccinate (R01652). Non-enzymatic.

Valine/isoleucine biosynthesis, pyruvate => valine / 2-oxobutanoate => isoleucine (module M00019, partly present):
Step 1: Pyruvate => (S)-2-Acetolactate. (S)-2-Acetolactate + CO2 <=> 2 Pyruvate (R00226, EC 2.2.1.6). Catalysed by acetolactate synthase I/II/III large subunit: ilvB (DCC35_19350); acetolactate synthase I/III small subunit: ilvN (DCC35_19355).
Step 2: (S)-2-Acetolactate <=> 3-Hydroxy-3-methyl-2-oxobutanoic acid. Reaction R05071. No gene is listed for this step.
Step 3: 3-Hydroxy-3-methyl-2-oxobutanoic acid <=> (R)-2,3-Dihydroxy-3-methylbutanoate. Reaction R04440. No gene is listed for this step.
Step 4: (R)-2,3-Dihydroxy-3-methylbutanoate => 3-Methyl-2-oxobutanoic acid. (R)-2,3-Dihydroxy-3-methylbutanoate <=> 3-Methyl-2-oxobutanoic acid + H2O (R04441, EC 4.2.1.9). Catalysed by dihydroxy-acid dehydratase: ilvD (DCC35_19345).
Step 5: 3-Methyl-2-oxobutanoic acid => L-Valine. L-Valine + 2-Oxoglutarate <=> 3-Methyl-2-oxobutanoic acid + L-Glutamate (R01214, EC 2.6.1.42). Catalysed by branched-chain amino acid aminotransferase: DCC35_10540, DCC35_18080, DCC35_19340.
Step 6: New starting compound: 2-Oxobutanoate => (S)-2-Aceto-2-hydroxybutanoate. Pyruvate + 2-Oxobutanoate <=> (S)-2-Aceto-2-hydroxybutanoate + CO2 (R08648, EC 2.2.1.6). Catalysed by acetolactate synthase I/II/III large subunit: ilvB; acetolactate synthase I/III small subunit: ilvN.
Step 7: (S)-2-Aceto-2-hydroxybutanoate <=> (R)-3-Hydroxy-3-methyl-2-oxopentanoate. Reaction R05069. No gene is listed for this step.
Step 8: (R)-3-Hydroxy-3-methyl-2-oxopentanoate <=> (R)-2,3-Dihydroxy-3-methylpentanoate. Reaction R05068. No gene is listed for this step.
Step 9: (R)-2,3-Dihydroxy-3-methylpentanoate => (S)-3-Methyl-2-oxopentanoic acid. (R)-2,3-Dihydroxy-3-methylpentanoate <=> (S)-3-Methyl-2-oxopentanoic acid + H2O (R05070, EC 4.2.1.9). Catalysed by dihydroxy-acid dehydratase: ilvD.
Step 10: (S)-3-Methyl-2-oxopentanoic acid => L-Isoleucine. L-Isoleucine + 2-Oxoglutarate <=> (S)-3-Methyl-2-oxopentanoic acid + L-Glutamate (R02199, EC 2.6.1.42). Catalysed by branched-chain amino acid aminotransferase: DCC35_10540, DCC35_18080, DCC35_19340.

Isoleucine biosynthesis, pyruvate => 2-oxobutanoate (module M00535, partly present):
Step 1: Pyruvate => (R)-2-Methylmalate. Reaction R07399. No gene is listed for this step.
Step 2: (R)-2-Methylmalate => 2-Methylmaleate. (R)-2-Methylmalate <=> 2-Methylmaleate + H2O (R03896, EC 4.2.1.35). Catalysed by 3-isopropylmalate/(R)-2-methylmalate dehydratase large subunit: leuC; 3-isopropylmalate/(R)-2-methylmalate dehydratase small subunit: leuD.
Step 3: 2-Methylmaleate => D-erythro-3-Methylmalate. 2-Methylmaleate + H2O <=> D-erythro-3-Methylmalate (R03898, EC 4.2.1.35). Catalysed by 3-isopropylmalate/(R)-2-methylmalate dehydratase large subunit: leuC; 3-isopropylmalate/(R)-2-methylmalate dehydratase small subunit: leuD.
Step 4: D-erythro-3-Methylmalate => 2-Oxobutanoate. 2-Oxobutanoate + CO2 + NADH + H+ <=> D-erythro-3-Methylmalate + NAD+ (R00994, EC 1.1.1.85). Catalysed by 3-isopropylmalate dehydrogenase: leuB.

Further reactions:
* L-Threonine => 2-Oxobutanoate. L-Threonine <=> 2-Oxobutanoate + Ammonia (R00996, EC 4.3.1.19). Catalysed by threonine dehydratase: DCC35_19365.
* 3-Methyl-2-oxobutanoic acid => L-Valine. L-Valine + H2O + NAD+ <=> 3-Methyl-2-oxobutanoic acid + Ammonia + NADH + H+ (R01434, EC 1.4.1.9). Catalysed by leucine dehydrogenase: DCC35_01445.
* (S)-3-Methyl-2-oxopentanoic acid => L-Isoleucine. L-Isoleucine + NAD+ + H2O <=> (S)-3-Methyl-2-oxopentanoic acid + Ammonia + NADH + H+ (R02196, EC 1.4.1.9). Catalysed by leucine dehydrogenase: DCC35_01445.
* L-Leucine <=> 4-Methyl-2-oxopentanoate. L-Leucine + H2O + NAD+ <=> 4-Methyl-2-oxopentanoate + Ammonia + NADH + H+ (R01088, EC 1.4.1.9). Catalysed by leucine dehydrogenase: DCC35_01445.
* L-Leucine <=> 4-Methyl-2-oxopentanoate. L-Leucine + 2-Oxoglutarate <=> 4-Methyl-2-oxopentanoate + L-Glutamate (R01090, EC 2.6.1.42). Catalysed by branched-chain amino acid aminotransferase: DCC35_10540, DCC35_18080, DCC35_19340.

Modules complete in this genome:
* Leucine biosynthesis, 2-oxoisovalerate => 2-oxoisocaproate (M00432)
